Organism: Zea mays
Source: MapMan bin assignment (PLAZA 5.0)

Glutamine-dependent synthetase (8):
LOC100192351, Zm00001eb036060, LOC100192350, LOC103637177, LOC100192349, Zm00001eb349970, LOC542435, LOC103649216

L-asparaginase (1):
LOC103645841

Aminotransaminase (3):
LOC100281949, LOC103645124, LOC103645133

Omega-amidase (2):
LOC100279870 LOC100280276

MapMan bin: Amino acid metabolism > biosynthesis > aspartate family > asparagine
Identifier: 4.1.2.1
Parent bin: Amino acid metabolism > biosynthesis > aspartate family
Child terms with annotated genes: Amino acid metabolism > biosynthesis > aspartate family > asparagine > glutamine-dependent asparagine synthetase (8); Amino acid metabolism > biosynthesis > aspartate family > asparagine > L-asparaginase (1); Amino acid metabolism > biosynthesis > aspartate family > asparagine > asparagine aminotransaminase (3); Amino acid metabolism > biosynthesis > aspartate family > asparagine > omega-amidase (2)
